Chorismate biosynthesis in Mixta tenebrionis

Class: Metabolic intermediate biosynthesis. Proteins placed by automatic annotation (unreviewed entries).

Sub-pathway: chorismate from D-erythrose 4-phosphate and phosphoenolpyruvate
Step 1 of 7: 3-deoxy-7-phosphoheptulonate synthase (EC 2.5.1.54). Genes: aroG (FKM52_20985, A0A506UXI2), FKM52_12415 (A0A506V7V6), FKM52_00635 (A0A506VFD4)
  D-erythrose 4-phosphate + phosphoenolpyruvate + H2O = 7-phospho-2-dehydro-3-deoxy-D-arabino-heptonate + phosphate [RHEA:14717]
Step 2 of 7: 3-dehydroquinate synthase (EC 4.2.3.4). Genes: aroB (FKM52_12160, A0A506V9D8)
  7-phospho-2-dehydro-3-deoxy-D-arabino-heptonate = 3-dehydroquinate + phosphate [RHEA:21968]
Step 3 of 7: 3-dehydroquinate dehydratase (EC 4.2.1.10). Genes: aroD (FKM52_06210, A0A506VCG0), aroQ (FKM52_02990, A0A506VCQ9)
  3-dehydroquinate = 3-dehydroshikimate + H2O [RHEA:21096]
Step 4 of 7: shikimate dehydrogenase (NADP(+)) (EC 1.1.1.25). Genes: aroE (FKM52_20910, A0A506UYD6)
  shikimate + NADP(+) = 3-dehydroshikimate + NADPH + H(+) [RHEA:17737]
Step 5 of 7: shikimate kinase (EC 2.7.1.71). Genes: aroL (FKM52_14045, A0A506V6S2), aroK (FKM52_12155, A0A506V8E4)
  shikimate + ATP = 3-phosphoshikimate + ADP + H(+) [RHEA:13121]
Step 6 of 7: 3-phosphoshikimate 1-carboxyvinyltransferase (EC 2.5.1.19). Genes: aroA (FKM52_02340, A0A506VGM6)
  3-phosphoshikimate + phosphoenolpyruvate = 5-O-(1-carboxyvinyl)-3-phosphoshikimate + phosphate [RHEA:21256]
Step 7 of 7: chorismate synthase (EC 4.2.3.5). Genes: aroC (FKM52_19745, A0A506V0J1)
  5-O-(1-carboxyvinyl)-3-phosphoshikimate = chorismate + phosphate [RHEA:21020]
